MapMan bin: Protein biosynthesis > ribosome biogenesis > large ribosomal subunit (LSU) > LSU processome > pre-60S ribosomal subunit nuclear assembly > assembly factor (NOP16)
Species: Oryza sativa Kitaake
Database: MapMan bin assignment (PLAZA 5.0)
Identifier: 17.1.2.2.1.6
Parent bin: Protein biosynthesis > ribosome biogenesis > large ribosomal subunit (LSU) > LSU processome > pre-60S ribosomal subunit nuclear assembly

Genes assigned to this bin (1):
- OsKitaake05g135700
